# Galactose metabolism - Caloranaerobacter azorensis
KEGG pathway cazo00052
Organism: Caloranaerobacter azorensis (Prokaryotes > Bacteria > other Bacillota > Caloranaerobacter)
Genes are placed on KEGG's reference pathway by orthology. The organism may not use every step.
Class: Metabolism > Carbohydrate metabolism

UDP-Gal biosynthesis, Gal => UDP-Gal (module M00554, complete in this genome)
1) alpha-D-Galactose => alpha-D-Galactose 1-phosphate. ATP + alpha-D-Galactose <=> ADP + alpha-D-Galactose 1-phosphate (R01092, EC 2.7.1.6). Catalysed by galactokinase: G3A45_09735.
2) alpha-D-Galactose 1-phosphate <=> UDP-alpha-D-galactose. UDP-glucose + alpha-D-Galactose 1-phosphate <=> D-Glucose 1-phosphate + UDP-alpha-D-galactose (R00955, EC 2.7.7.12). Catalysed by UDPglucose--hexose-1-phosphate uridylyltransferase: galT (G3A45_09730).

Further reactions
UDP-alpha-D-galactose <=> UDP-glucose. UDP-glucose <=> UDP-alpha-D-galactose (R00291, EC 5.1.3.2). Catalysed by UDP-glucose 4-epimerase: galE (G3A45_09920).
D-Tagatose 6-phosphate <=> D-Tagatose 1,6-bisphosphate. D-Tagatose 6-phosphate + ATP <=> D-Tagatose 1,6-bisphosphate + ADP (R03236, EC 2.7.1.11, 2.7.1.144). Catalysed by 6-phosphofructokinase 1: pfkA (G3A45_05960); tagatose 6-phosphate kinase: pfkB (G3A45_10035).
D-Tagatose 1,6-bisphosphate <=> Glycerone phosphate + D-Glyceraldehyde 3-phosphate (R01069, EC 4.1.2.40). Catalysed by tagatose 1,6-diphosphate aldolase GatY/KbaY: G3A45_10040.
D-Tagatose 6-phosphate <=> D-Tagatose 1,6-bisphosphate. CTP + D-Tagatose 6-phosphate <=> CDP + D-Tagatose 1,6-bisphosphate (R03237, EC 2.7.1.11). Catalysed by 6-phosphofructokinase 1: pfkA.
D-Tagatose 6-phosphate <=> D-Tagatose 1,6-bisphosphate. UTP + D-Tagatose 6-phosphate <=> UDP + D-Tagatose 1,6-bisphosphate (R03238, EC 2.7.1.11). Catalysed by 6-phosphofructokinase 1: pfkA.
D-Tagatose 6-phosphate <=> D-Tagatose 1,6-bisphosphate. ITP + D-Tagatose 6-phosphate <=> IDP + D-Tagatose 1,6-bisphosphate (R03239, EC 2.7.1.11). Catalysed by 6-phosphofructokinase 1: pfkA.
Lactose => alpha-D-Glucose + D-Galactose. Lactose + H2O <=> alpha-D-Glucose + D-Galactose (R01678, EC 3.2.1.23). Catalysed by evolved beta-galactosidase subunit alpha: ebgA (G3A45_06855).
alpha-D-Glucose <=> alpha-D-Glucose 6-phosphate. ATP + alpha-D-Glucose <=> ADP + alpha-D-Glucose 6-phosphate (R01786, EC 2.7.1.2). Catalysed by glucokinase: G3A45_06055.
Sucrose => D-Glucose + D-Fructose. Sucrose + H2O <=> D-Fructose + D-Glucose (R00801, EC 3.2.1.20). Catalysed by alpha-glucosidase: G3A45_08105.
D-Glucose 1-phosphate <=> UDP-glucose. UTP + D-Glucose 1-phosphate <=> Diphosphate + UDP-glucose (R00289, EC 2.7.7.9). Catalysed by UTP--glucose-1-phosphate uridylyltransferase: galU (G3A45_09915).
D-Glucose 1-phosphate <=> alpha-D-Glucose 6-phosphate (R00959, EC 5.4.2.2). Catalysed by phosphoglucomutase: G3A45_09765.
N-Acetyl-D-galactosamine => N-Acetyl-D-galactosamine 6-phosphate. N-Acetyl-D-galactosamine + Protein N(pi)-phospho-L-histidine <=> N-Acetyl-D-galactosamine 6-phosphate + Protein histidine (R08366, EC 2.7.1.-). Catalysed by N-acetylgalactosamine PTS system EIIA component: G3A45_10060; N-acetylgalactosamine PTS system EIIB component: agaV (G3A45_10075); N-acetylgalactosamine PTS system EIIC component: G3A45_10070; N-acetylgalactosamine PTS system EIID component: G3A45_10065.
D-Galactosamine 6-phosphate => D-Tagatose 6-phosphate. D-Galactosamine 6-phosphate + H2O <=> D-Tagatose 6-phosphate + Ammonia (R08365, EC 3.5.99.-). Catalysed by D-galactosamine 6-phosphate deaminase/isomerase: G3A45_10080.
D-Galactosamine => D-Galactosamine 6-phosphate. D-Galactosamine + Protein N(pi)-phospho-L-histidine <=> D-Galactosamine 6-phosphate + Protein histidine (R08367, EC 2.7.1.-). Catalysed by N-acetylgalactosamine PTS system EIIA component: G3A45_10060.

Modules complete in this genome
UDP-Gal biosynthesis, Gal => UDP-Gal (M00554)
